# Glycine, serine and threonine metabolism - Geovibrio thiophilus
KEGG pathway gtl00260
Organism: Geovibrio thiophilus (Prokaryotes > Bacteria > Deferribacterota > Geovibrio)
Genes are placed on KEGG's reference pathway by orthology. The organism may not use every step.
Class: Metabolism > Amino acid metabolism

## Threonine biosynthesis, aspartate => homoserine => threonine (module M00018, partly present)
Step 1: L-Aspartate => 4-Phospho-L-aspartate. ATP + L-Aspartate <=> ADP + 4-Phospho-L-aspartate (R00480, EC 2.7.2.4). Catalysed by aspartate kinase: EP073_08225.
Step 2: 4-Phospho-L-aspartate => L-Aspartate 4-semialdehyde. L-Aspartate 4-semialdehyde + Orthophosphate + NADP+ <=> 4-Phospho-L-aspartate + NADPH + H+ (R02291, EC 1.2.1.11). Catalysed by aspartate-semialdehyde dehydrogenase: EP073_07895.
Step 3: L-Aspartate 4-semialdehyde <=> L-Homoserine. L-Homoserine + NAD+ <=> L-Aspartate 4-semialdehyde + NADH + H+ (R01773, EC 1.1.1.3). Catalysed by homoserine dehydrogenase: EP073_08235. Alternatively: L-Homoserine + NADP+ <=> L-Aspartate 4-semialdehyde + NADPH + H+ (R01775, EC 1.1.1.3). Catalysed by homoserine dehydrogenase: EP073_08235.
Step 4: L-Homoserine => O-Phospho-L-homoserine. Reaction R01771. No gene is listed for this step.
Step 5: O-Phospho-L-homoserine => L-Threonine. O-Phospho-L-homoserine + H2O <=> L-Threonine + Orthophosphate (R01466, EC 4.2.3.1). Catalysed by threonine synthase: EP073_13195.

## Further reactions
  Glycine <=> L-Serine. 5,10-Methylenetetrahydrofolate + Glycine + H2O <=> Tetrahydrofolate + L-Serine (R00945, EC 2.1.2.1). Catalysed by glycine hydroxymethyltransferase: EP073_03840.
  L-Serine => Pyruvate. L-Serine <=> Pyruvate + Ammonia (R00220, EC 4.3.1.19). Catalysed by threonine dehydratase: EP073_01505.
  3-Phospho-D-glycerate <=> 3-Phosphonooxypyruvate. 3-Phospho-D-glycerate + NAD+ <=> 3-Phosphonooxypyruvate + NADH + H+ (R01513, EC 1.1.1.95). Catalysed by D-3-phosphoglycerate dehydrogenase / 2-oxoglutarate reductase: EP073_07035.
  Dihydrolipoylprotein => Lipoylprotein. Dihydrolipoylprotein + NAD+ <=> Lipoylprotein + NADH + H+ (R03815, EC 1.8.1.4). Catalysed by dihydrolipoyl dehydrogenase: EP073_07555.
  L-Threonine <=> Glycine. L-Threonine <=> Glycine + Acetaldehyde (R00751, EC 4.1.2.48). Catalysed by threonine aldolase: EP073_03695.
  Glycine <=> L-Allothreonine. L-Allothreonine <=> Glycine + Acetaldehyde (R06171, EC 4.1.2.48). Catalysed by threonine aldolase: EP073_03695.
  L-Threonine => 2-Oxobutanoate. L-Threonine <=> 2-Oxobutanoate + Ammonia (R00996, EC 4.3.1.19). Catalysed by threonine dehydratase: EP073_01505.
  L-Serine <=> D-Serine (R00589, EC 5.1.1.10). Catalysed by amino-acid racemase: EP073_01705.
  L-Serine => Phosphatidylserine. CDP-diacylglycerol + L-Serine <=> CMP + Phosphatidylserine (R01800, EC 2.7.8.8). Catalysed by CDP-diacylglycerol---serine O-phosphatidyltransferase: pssA (EP073_02750).
  L-Serine => L-Tryptophan. L-Serine + Indoleglycerol phosphate <=> L-Tryptophan + D-Glyceraldehyde 3-phosphate + H2O (R02722, EC 4.2.1.20). Catalysed by tryptophan synthase alpha chain: trpA (EP073_05425); tryptophan synthase beta chain: trpB (EP073_05420); tryptophan synthase beta chain: EP073_05330.
  2-Phospho-D-glycerate <=> 3-Phospho-D-glycerate (R01518, EC 5.4.2.12). Catalysed by 2,3-bisphosphoglycerate-independent phosphoglycerate mutase: EP073_02630; 2,3-bisphosphoglycerate-independent phosphoglycerate mutase: EP073_08230.
